NAD(+) biosynthesis in Butyrivibrio fibrisolvens DSM 3071

Class: Cofactor biosynthesis. Proteins placed by automatic annotation (unreviewed entries).

Sub-pathway: iminoaspartate from L-aspartate (oxidase route)
Step 1 of 1: L-aspartate oxidase (EC 1.4.3.16). Genes: SAMN02745229_03515 (A0A1M6DFH6)
  L-aspartate + O2 = iminosuccinate + H2O2 [RHEA:25876]

Sub-pathway: nicotinate D-ribonucleotide from nicotinate
Step 1 of 1: nicotinate phosphoribosyltransferase (EC 6.3.4.21). Genes: pncB (SAMN02745229_00427, A0A1M5SX54)
  5-phospho-alpha-D-ribose 1-diphosphate + nicotinate + ATP + H2O = nicotinate beta-D-ribonucleotide + ADP + phosphate + diphosphate [RHEA:36163]

Sub-pathway: nicotinate D-ribonucleotide from quinolinate
Step 1 of 1: nicotinate-nucleotide diphosphorylase (carboxylating) (EC 2.4.2.19). Genes: SAMN02745229_03516 (A0A1M6DGQ5)
  nicotinate beta-D-ribonucleotide + CO2 + diphosphate = quinolinate + 5-phospho-alpha-D-ribose 1-diphosphate + 2 H(+) [RHEA:12733]

Sub-pathway: deamido-NAD(+) from nicotinate D-ribonucleotide
Step 1 of 1: nicotinate-nucleotide adenylyltransferase (EC 2.7.7.18). Genes: nadD (SAMN02745229_02274, A0A1M5ZGI3)
  nicotinate beta-D-ribonucleotide + ATP + H(+) = deamido-NAD(+) + diphosphate [RHEA:22860]

Sub-pathway: NAD(+) from deamido-NAD(+) (L-Gln route)
Step 1 of 1: NAD(+) synthase (glutamine-hydrolyzing) (EC 6.3.5.1). Genes: nadE (SAMN02745229_00775, A0A1M5UX62)
  deamido-NAD(+) + L-glutamine + ATP + H2O = L-glutamate + AMP + diphosphate + NAD(+) + H(+) [RHEA:24384]

Sub-pathway: NAD(+) from deamido-NAD(+) (ammonia route)
Step 1 of 1: NAD(+) synthase (EC 6.3.1.5). Genes: SAMN02745229_00428 (A0A1M5SXI4)
  deamido-NAD(+) + NH4(+) + ATP = AMP + diphosphate + NAD(+) + H(+) [RHEA:21188]

Not placed at a step:
Other members. Genes: SAMN02745229_03514 (A0A1M6DFW8)
